RNA biosynthesis > RNA polymerase II-dependent transcription > transcription co-activation > TFIId complex > component TAF8
Chenopodium quinoa, MapMan bin assignment (PLAZA 5.0)

Identifier: 15.3.4.2.6
Parent bin: RNA biosynthesis > RNA polymerase II-dependent transcription > transcription co-activation > TFIId complex

Genes assigned to this bin (6):
- AUR62018197
- LOC110725318 (transcription initiation factor TFIID subunit 8-like)
- AUR62038059
- AUR62004703
- AUR62038684
- AUR62038185
